S-adenosylmethioninamine biosynthesis in Cucurbita moschata

Class: Amine and polyamine biosynthesis. Proteins placed by automatic annotation (unreviewed entries).

Sub-pathway: S-adenosylmethioninamine from S-adenosyl-L-methionine
Step 1 of 1: adenosylmethionine decarboxylase (EC 4.1.1.50). Genes: LOC111436759 (A0A6J1EQF0), LOC111441677 (A0A6J1F2V5), LOC111443864 (A0A6J1FB86), LOC111450398 (A0A6J1G390), LOC111452448 (A0A6J1GAM4), LOC111457438 (A0A6J1GW64), LOC111460332 (A0A6J1H468)
  S-adenosyl-L-methionine + H(+) = S-adenosyl 3-(methylsulfanyl)propylamine + CO2 [RHEA:15981]
